Target: Aatk
Organism: Rattus norvegicus (translated from human by orthology)
Evidence: text mining, prediction, high-throughput screens or automatic expansion of pathway diagrams; not curated as such by hand
Identifier: D4ABZ3

Text-mined or predicted regulation:
- Transcription factors without a cited paper, each regulates transcription of Aatk: A0A8I5ZMQ8, Egr1, Fos, Tfap2c [PAZAR, DoRothEA confidence D]; A6HRJ3, Nr1h2, Nr2f1, Srebf2, Zbtb7a [ReMap, DoRothEA confidence D]; Hnf4a [JASPAR, PAZAR, DoRothEA confidence C]; Zfp263 [PAZAR, ReMap, DoRothEA confidence B]